Organism: Crenobacter caeni. Proteins placed by automatic annotation (unreviewed entries).

Member: S-methyl-5'-thioinosine phosphorylase (EC 2.4.2.44). Genes: GZH52_03995 (A0A6B2KP63)
  S-methyl-5'-thioinosine + phosphate = 5-(methylsulfanyl)-alpha-D-ribose 1-phosphate + hypoxanthine [RHEA:30643]

Pathway: purine nucleoside salvage (purine metabolism) in Crenobacter caeni.
